EMBL GEMs Moraxella lincolnii CCUG 9405, a genome-scale metabolic model of Moraxella lincolnii CCUG 9405: subsystems with one or two reactions
The model file names no subsystems; reactions are grouped by the subsystem or pathway that their identifiers have in BiGG, VMH, KEGG or MetaCyc, so a group may be only a fragment of its pathway.

Aminosugars metabolism
- N-Acetyl-D-glucosamine 6-phosphate <=> N-Acetyl-D-glucosamine 1-phosphate in the cytosol. Phosphoacetylglucosamine mutase (EC 5.4.2.3), no gene assigned.

Carbohydrate Metabolism
- (S)-2-Acetolactate + H+ => CO2 + R Acetoin in the cytosol. Acetolactate decarboxylase (EC 4.1.1.5), no gene assigned.

Fatty Acid Degradation
- Crotonoyl-CoA + H+ + Nicotinamide adenine dinucleotide - reduced => Butanoyl-CoA + Nicotinamide adenine dinucleotide in the cytosol. Acyl-CoA dehydrogenase (butanoyl-CoA) (EC 1.3.99.2), encoded by WP_078306634.1.
- H+ + Trans-Hex-2-enoyl-CoA + Nicotinamide adenine dinucleotide - reduced => Hexanoyl-CoA (n-C6:0CoA) + Nicotinamide adenine dinucleotide in the cytosol. Acyl-CoA dehydrogenase (hexanoyl-CoA) (EC 1.3.1.44), encoded by WP_078307398.1.

Thiamine metabolism
- 5-amino-1-(5-phospho-D-ribosyl)imidazole + 2 H+ => 4-Amino-5-hydroxymethyl-2-methylpyrimidine + Glycolaldehyde + Phosphate in the cytosol. 4 amino 5 hydroxymethyl 2 methylpyrimidine synthetase, no gene assigned.

IMP Biosynthesis
- 5-amino-1-(5-phospho-D-ribosyl)imidazole + CO2 <=> 5-amino-1-(5-phospho-D-ribosyl)imidazole-4-carboxylate + H+ in the cytosol. Phosphoribosylaminoimidazole carboxylase (EC 4.1.1.21), encoded by WP_078308042.1 and WP_078308044.1.

TCA cycle
- Nicotinamide adenine dinucleotide + Dihydrolipoamide => H+ + Nicotinamide adenine dinucleotide - reduced + Lipoamide in the cytosol. Pyruvate dehydrogenase (dihydrolipoamide dehydrogenase) reversible (EC 1.8.1.4), encoded by WP_078307253.1 or WP_078308367.1.
- 2-Oxoglutarate + H+ + Lipoamide <=> CO2 + S Succinyldihydrolipoamide in the cytosol. Oxoglutarate dehydrogenase (lipoamide) (EC 1.2.4.2), encoded by WP_078307250.1.

Glycerolipid metabolism
- D-Glyceraldehyde + H+ + Nicotinamide adenine dinucleotide phosphate - reduced => Glycerol + Nicotinamide adenine dinucleotide phosphate in the cytosol. Alcohol dehydrogenase  glycerol  NADP (EC 1.1.1.72), encoded by WP_078308241.1.

Phenylalanine, tyrosine and tryptophan biosynthesis
- Chorismate + Ammonium => Anthranilate + H+ + H2O + Pyruvate in the cytosol. Anthranilate synthase 2 (EC 4.1.3.27), encoded by WP_078307849.1 and WP_078307851.1.

Urea cycle/amino group metabolism
- L-Arginine + H2O => Ornithine + Urea in the cytosol. Arginase (EC 3.5.3.1), encoded by WP_078307508.1.

Aromatic Compound degradation
- Coenzyme A + 4 H+ + O-Succinylbenzoyl-CoA <=> Succinyl-CoA + Benzoyl-CoA in the cytosol. Benzoylsuccinyl-CoA thiolase, no gene assigned.
- 4 H+ + Succinyl-CoA + Benzoate <=> Succinate + Benzoyl-CoA in the cytosol. Succinyl:benzoate CoA transferase, no gene assigned.

Aromatic Compounds Degradation, Toluene Pathway
- O2 + Catechol => 2-Hydroxymuconate semialdehyde in the cytosol. Catechol 2 3 dioxygenase (EC 1.13.11.2), encoded by WP_078307815.1.
- H2O + 2-Hydroxymuconate semialdehyde => Formate + 2 H+ + 2-Oxopent-4-enoate in the cytosol. 2 hydroxymuconic semi aldehyde (EC 3.7.1.9), no gene assigned.

Nucleotides
- CMP + CTP <=> 2 CDP in the cytosol. Adenylate kinase, encoded by WP_078306152.1.
- CTP + DCMP <=> CDP + DCDP in the cytosol. Adenylate kinase, encoded by WP_078306152.1.

Pyrimidine metabolism
- CTP + H+ + H2O => Ammonium + UTP in the cytosol. DCTP deaminase (EC 3.5.4.13), encoded by WP_078306134.1.

Riboflavin metabolism
- GTP + 3 H2O => Formate + 2 H+ + Diphosphate + 2 5 Diamino 6 hydroxy 4 5 phosphoribosylamino pyrimidine in the cytosol. GTP cyclohydrolase II, encoded by WP_078306875.1 or WP_078307217.1.
- H+ + H2O + 2 5 Diamino 6 hydroxy 4 5 phosphoribosylamino pyrimidine => 5-Amino-6-(5'-phosphoribosylamino)uracil + Ammonium in the cytosol. Diaminohydroxyphosphoribosylaminopyrimidine deaminase, encoded by WP_078306406.1.

Energy Metabolism
- 3 H+ [cytosol] + Menaquinone 8 [cytosol] + Formate [periplasm] => Menaquinol 8 [cytosol] + CO2 [periplasm] + 2 H+ [periplasm]. Formate Dehydrogenase (menaquinone-8) (periplasm) 2 protons (EC 1.2.2.1), no gene assigned.

Galactose metabolism
- H2O + Tryptophanyl-beta-D-glucuronide => D-Glucuronate + H+ + L-Tryptophan in the cytosol. Beta-glucuronidase (tryptophanyl), no gene assigned.
- L-Tryptophan + UDP-D-glucuronate <=> UDP + Tryptophanyl-beta-D-glucuronide in the cytosol. Glucuronosyltransferase (tryptophanyl), no gene assigned.

Nitrogen metabolism
- CO2 + 5,10-Methylenetetrahydrofolate + Nicotinamide adenine dinucleotide - reduced + Ammonium => Glycine + Nicotinamide adenine dinucleotide + 5,6,7,8-Tetrahydrofolate in the cytosol. GLYCL 2 (EC 2.1.2.10), encoded by WP_078306863.1.
- Menaquinol 8 [cytosol] + 2 Nitric oxide [periplasm] => Menaquinone 8 [cytosol] + H2O [periplasm] + Nitrous oxide [periplasm]. Nitric Oxide reductase (cytochrome b) periplasmic, encoded by WP_078306216.1.

Carbohydrates and related molecules
- 2-Methylcitrate <=> Methylisocitrate in the cytosol. Methyl cis aconitase, no gene assigned.

Nucleotide Metabolism
- H+ + H2O + 5-Methylcytosine <=> Ammonium + Thymine in the cytosol. 5-Methylcytosine aminohydrolase (EC 3.5.4.1), encoded by WP_078306239.1.

Polyprenyl Metabolism
- 2-C-methyl-D-erythritol 2,4-cyclodiphosphate + H+ => 1-hydroxy-2-methyl-2-(E)-butenyl 4-diphosphate + H2O in the cytosol. 2C-methyl-D-erythritol 2,4 cyclodiphosphate dehydratase, encoded by WP_078306817.1.

Other
- H+ + Ammonia <=> Ammonium in the cytosol. Ammomnium proton dissociation, spontaneous (no gene).

Biomass and maintenance functions
- ATP + H2O => ADP + H+ + Phosphate in the cytosol. Nucleoside-triphosphatase (ATP) (EC 3.6.4.9), encoded by WP_078306448.1 or WP_078306609.1 or WP_078306848.1 or WP_078307570.1.
- ATP + H2O => ADP + H+ + Phosphate in the cytosol. ATP maintenance requirement (EC 3.6.1.15, 3.6.1.3, 3.6.1.5), spontaneous (no gene).

Central Metabolism
- Acetoacetate + Succinyl-CoA => Acetoacetyl-CoA + Succinate in the cytosol. 3-oxoacid CoA-transferase (Succinyl-CoA: acetoacetate) (EC 2.8.3.5), encoded by WP_078306591.1 or (WP_078306591.1 and WP_078306997.1).

Gluconeogenesis
- H+ + Pyruvate + Lipoamide => CO2 + S-Acetyldihydrolipoamide in the cytosol. Pyruvate dehydrogenase (lipoamide) (EC 1.2.4.1), encoded by WP_078306661.1 or WP_078308367.1.
- Coenzyme A + S-Acetyldihydrolipoamide <=> Acetyl-CoA + Dihydrolipoamide in the cytosol. Pyruvate dehydrogenase (dihydrolipoamide) reversible (EC 2.3.1.12), no gene assigned.

Respiration
- ATP + Diphosphate => ADP + Inorganic triphosphate in the cytosol. Polyphosphate kinase, encoded by WP_078306509.1.
- ATP + Phosphate => ADP + Diphosphate in the cytosol. Polyphosphate kinase, encoded by WP_078306509.1.

Vitamin B6 metabolism
- O2 + Pyridoxine => Hydrogen peroxide + Pyridoxal in the cytosol. Pyridoxine oxidase (EC 1.4.3.5), encoded by WP_078306283.1.

Pyridoxine Metabolism
- 2 Hydrogen peroxide + Pyridoxamine => 2 H2O + Ammonium + 0.5 O2 + Pyridoxal in the cytosol. Pyridoxal oxidase (EC 1.4.3.5), encoded by WP_078306283.1.

Glycine, serine and threonine metabolism
- L-Serine => H+ + Pyruvate + Ammonia in the cytosol. SER AL (EC 4.3.1.19), encoded by WP_078306132.1.

Glyoxylate and dicarboxylate metabolism
- Glyoxylate + L-Serine <=> Glycine + Hydroxypyruvate in the cytosol. Serine-glyoxilate aminotransferase (EC 2.6.1.45), encoded by WP_078307386.1.

Oxidoreduction of electron transfer metabolites
- H+ + Nicotinamide adenine dinucleotide phosphate - reduced + Succinyl-CoA <=> Coenzyme A + Nicotinamide adenine dinucleotide phosphate + Succinic semialdehyde in the cytosol. Succinyl-coA reductase (NADPH) (EC 1.2.1.76), encoded by WP_078307723.1.

Cofactor and Prosthetic Group Metabolism
- Hydrogen peroxide + Reduced thioredoxin => 2 H2O + Oxidized thioredoxin in the cytosol. Hydrogen peroxide reductase (thioredoxin) (EC 1.11.1.16), encoded by WP_078307452.1 and WP_078307539.1.

Tryptophan metabolism
- 2-Oxoglutarate + L-Tryptophan <=> L-Glutamate + Indolepyruvate in the cytosol. Tryptophan transaminase (EC 2.6.1.27), encoded by WP_078306464.1.

Sulfur metabolism
- 2 Reduced glutathione + Thiosulfate <=> Oxidized glutathione + Hydrogen sulfide + Sulfite in the cytosol. Thiosulfate Reductase (EC 2.8.1.3), no gene assigned.